Alanine, aspartate and glutamate metabolism - Haliovirga abyssi
KEGG pathway haby00250
Organism: Haliovirga abyssi (Prokaryotes > Bacteria > Fusobacteriota > Haliovirga)
Genes are placed on KEGG's reference pathway by orthology. The organism may not use every step.
Class: Metabolism > Amino acid metabolism

Reactions
- L-Glutamate <=> Ammonia + 2-Oxoglutarate. L-Glutamate + NADP+ + H2O <=> 2-Oxoglutarate + Ammonia + NADPH + H+ (R00248, EC 1.4.1.13). Catalysed by glutamate synthase (NADPH) large chain: gltA (HLVA_03800); glutamate synthase (NADPH) small chain: gltB (HLVA_03810), HLVA_12920, aspB (HLVA_20910).
- L-Glutamine + 2-Oxoglutarate => L-Glutamate. 2 L-Glutamate + NADP+ <=> L-Glutamine + 2-Oxoglutarate + NADPH + H+ (R00114, EC 1.4.1.13). Catalysed by glutamate synthase (NADPH) large chain: gltA; glutamate synthase (NADPH) small chain: gltB, HLVA_12920, aspB.
- L-Glutamate => L-Glutamine. ATP + L-Glutamate + Ammonia <=> ADP + Orthophosphate + L-Glutamine (R00253, EC 6.3.1.2). Catalysed by glutamine synthetase: HLVA_03370.
- L-Glutamine => Ammonia + L-Glutamate. L-Glutamine + H2O <=> L-Glutamate + Ammonia (R00256, EC 6.3.5.5). Catalysed by carbamoyl-phosphate synthase large subunit: carB (HLVA_06520); carbamoyl-phosphate synthase small subunit: carA (HLVA_08580).
- L-Glutamine => Carbamoyl phosphate. 2 ATP + L-Glutamine + HCO3- + H2O <=> 2 ADP + Orthophosphate + L-Glutamate + Carbamoyl phosphate (R00575, EC 6.3.5.5). Catalysed by carbamoyl-phosphate synthase large subunit: carB; carbamoyl-phosphate synthase small subunit: carA.
- L-Glutamine => D-Glucosamine 6-phosphate. L-Glutamine + D-Fructose 6-phosphate <=> L-Glutamate + D-Glucosamine 6-phosphate (R00768, EC 2.6.1.16). Catalysed by glutamine---fructose-6-phosphate transaminase (isomerizing): HLVA_10900.
- L-Glutamine => 5-Phosphoribosylamine. 5-Phosphoribosylamine + Diphosphate + L-Glutamate <=> L-Glutamine + 5-Phospho-alpha-D-ribose 1-diphosphate + H2O (R01072, EC 2.4.2.14). Catalysed by amidophosphoribosyltransferase: purF (HLVA_12860).
- L-Aspartate <=> Oxaloacetate. L-Aspartate + 2-Oxoglutarate <=> Oxaloacetate + L-Glutamate (R00355, EC 2.6.1.1). Catalysed by aspartate aminotransferase: aspC (HLVA_13580).
- L-Aspartate => Oxaloacetate. L-Aspartate + H2O + Oxygen <=> Oxaloacetate + Ammonia + Hydrogen peroxide (R00357, EC 1.4.3.16). Catalysed by L-aspartate oxidase: nadB (HLVA_15760).
- L-Aspartate => Fumarate. L-Aspartate <=> Fumarate + Ammonia (R00490, EC 4.3.1.1). Catalysed by aspartate ammonia-lyase: aspA (HLVA_10850).
- L-Aspartate => N6-(1,2-Dicarboxyethyl)-AMP. GTP + IMP + L-Aspartate <=> GDP + Orthophosphate + N6-(1,2-Dicarboxyethyl)-AMP (R01135, EC 6.3.4.4). Catalysed by adenylosuccinate synthase: purA (HLVA_15650).
- N6-(1,2-Dicarboxyethyl)-AMP => Fumarate. N6-(1,2-Dicarboxyethyl)-AMP <=> Fumarate + AMP (R01083, EC 4.3.2.2). Catalysed by adenylosuccinate lyase: HLVA_04860.
- L-Aspartate => N-Carbamoyl-L-aspartate. Carbamoyl phosphate + L-Aspartate <=> Orthophosphate + N-Carbamoyl-L-aspartate (R01397, EC 2.1.3.2). Catalysed by aspartate carbamoyltransferase catalytic subunit: pyrB (HLVA_09630).
- L-Aspartate => N-(L-Arginino)succinate. ATP + L-Citrulline + L-Aspartate <=> AMP + Diphosphate + N-(L-Arginino)succinate (R01954, EC 6.3.4.5). Catalysed by argininosuccinate synthase: HLVA_18400.
- N-(L-Arginino)succinate => Fumarate. N-(L-Arginino)succinate <=> Fumarate + L-Arginine (R01086, EC 4.3.2.1). Catalysed by argininosuccinate lyase: argH (HLVA_00280).
